Molybdopterin biosynthesis in Candidatus Xiphinematobacter Idaho Grape

Genome GCF_001318295.1 (Verrucomicrobiota); 2 of 12 orthologous groups present.

- MoaD, Molybdopterin synthase sulfur carrier subunit MoaD (COG1977; EC 2.8.1.12): AMD24_RS02085 (WP_062100458.1, 91 aa)
  2 [molybdopterin-synthase sulfur-carrier protein]-C-terminal-Gly-aminoethanethioate + cyclic pyranopterin phosphate + H2O = molybdopterin + 2 [molybdopterin-synthase sulfur-carrier protein]-C-terminal Gly-Gly + 2 H(+)
- ThiF, Molybdopterin biosynthesis adenylyltransferase (COG0476; EC 2.7.7.80): AMD24_RS02600 (WP_062100537.1, 395 aa)
  [molybdopterin-synthase sulfur-carrier protein]-C-terminal Gly-Gly + ATP + H(+) = [molybdopterin-synthase sulfur-carrier protein]-C-terminal Gly-Gly-AMP + diphosphate
Not found in this genome: ModA (COG0725), ModB (COG4149), ModC (COG4148), MoaA (COG2896), MoaC (COG0315), MoaE (COG0314), MobA (COG0746), MobB (COG1763), MoeA (COG0303), MoaB (COG0521)
